# Inositol phosphate metabolism - Pseudomonas phenolilytica
KEGG pathway pphn00562
Organism: Pseudomonas phenolilytica (Prokaryotes > Bacteria > other Gammaproteobacteria > Pseudomonas)
Derived from the reference map by orthology, which does not show that the pathway is active here.
Class: Metabolism > Carbohydrate metabolism

Reactions:
- 1D-myo-Inositol 3-phosphate => myo-Inositol. 1D-myo-Inositol 3-phosphate + H2O <=> myo-Inositol + Orthophosphate (R01187, EC 3.1.3.25). Catalysed by myo-inositol-1(or 4)-monophosphatase: HU825_11180, HU825_12675.
- Inositol 1-phosphate => myo-Inositol. Inositol 1-phosphate + H2O <=> myo-Inositol + Orthophosphate (R01185, EC 3.1.3.25). Catalysed by myo-inositol-1(or 4)-monophosphatase: HU825_11180, HU825_12675.
- 3-Oxopropanoate => Acetyl-CoA. 3-Oxopropanoate + CoA + NAD+ <=> Acetyl-CoA + CO2 + NADH + H+ (R00705, EC 1.2.1.18, 1.2.1.27). Catalysed by malonate-semialdehyde dehydrogenase (acetylating) / methylmalonate-semialdehyde dehydrogenase: HU825_13605.
- 3-Oxopropanoate => Acetyl-CoA. 3-Oxopropanoate + CoA + NADP+ <=> Acetyl-CoA + CO2 + NADPH + H+ (R00706, EC 1.2.1.18). Catalysed by malonate-semialdehyde dehydrogenase (acetylating) / methylmalonate-semialdehyde dehydrogenase: HU825_13605.
- Glycerone phosphate => D-Glyceraldehyde 3-phosphate. D-Glyceraldehyde 3-phosphate <=> Glycerone phosphate (R01015, EC 5.3.1.1). Catalysed by triosephosphate isomerase (TIM): HU825_01635.
- myo-Inositol 4-phosphate => myo-Inositol. myo-Inositol 4-phosphate + H2O <=> myo-Inositol + Orthophosphate (R01186, EC 3.1.3.25). Catalysed by myo-inositol-1(or 4)-monophosphatase: HU825_11180, HU825_12675.
